One subsystem of 206043.3 (emmamglass/ProbioticsAndWomensHealth), a genome-scale metabolic model of Actinomyces oricola: 3 reactions and 4 genes.
The model file names no subsystems; reactions are grouped by the subsystem or pathway that their identifiers have in BiGG, VMH, KEGG or MetaCyc, so a group may be only a fragment of its pathway.
Gene identifiers with a prefix, such as vei:Veis_0353, appear to be sequence matches in KEGG and can belong to other species.

- Benzamide + H2O → Benzoate + NH3 in the cytosol. Acylamide aminohydrolase (EC 3.5.1.4), encoded by vei:Veis_0353 or lagg:B0E33_10030.
- 4-Hydroxybenzoate + H+ → Phenol + CO2 in the cytosol. 4-Hydroxybenzoate Carboxy-Lyase (Phenol-Forming) (EC 4.1.1.61), encoded by sno:Snov_1277.
- Benzoyl phosphate + H2O → Phosphate + H+ + Benzoate in the cytosol. Benzoyl phosphate phosphohydrolase (EC 3.6.1.7), encoded by asla:NCTC11923_01194.

Subsystem: Aminobenzoate degradation